Organism: Fibrisoma limi BUZ 3. Proteins placed by automatic annotation (unreviewed entries).

Sub-pathway: 2-dehydro-3-deoxy-D-gluconate from pectin
Step 4 of 5: 5-dehydro-4-deoxy-D-glucuronate isomerase (EC 5.3.1.17). Genes: kduI (BN8_00453, I2GCA1)
  5-dehydro-4-deoxy-D-glucuronate = 3-deoxy-D-glycero-2,5-hexodiulosonate [RHEA:23896]

Pathway: pectin degradation (glycan metabolism) in Fibrisoma limi BUZ 3.
